AGORA2 Sulfolobus solfataricus P2: genome-scale metabolic model of Sulfolobus solfataricus P2 (version 2.01)
AGORA2 reconstructs the metabolism of human-associated microbes: drafts from KBase/ModelSEED refined with the DEMETER pipeline (Heinken et al. 2023, PMID 36658342).

The model has 1669 reactions, 1521 metabolites and 524 genes. Metabolites by compartment: cytosol 1093, extracellular space 428.

Subsystems (reactions, genes):
- Exchange/demand reaction: 437, 24
- Transport, extracellular: 427, 22
- Drug metabolism: 171, 2
- Fatty acid synthesis: 61, 17
- Nucleotide interconversion: 44, 20
- Glycerophospholipid metabolism: 36, 6
- Vitamin B12 metabolism: 26, 24
- Valine, leucine, and isoleucine metabolism: 20, 22
- Glycolysis/gluconeogenesis: 19, 33
- Cell wall biosynthesis: 18, 10
- Peptide metabolism: 18, 2
- Citric acid cycle: 17, 16
- Glycine, serine, alanine, and threonine metabolism: 16, 24
- NAD metabolism: 16, 14
- Arginine and proline metabolism: 15, 17
- Propanoate metabolism: 14, 24
- Phenylalanine metabolism: 13, 13
- Methionine and cysteine metabolism: 12, 12
- Glyoxylate and dicarboxylate metabolism: 12, 9
- Pentose phosphate pathway: 11, 12
- Tyrosine metabolism: 10, 18
- Tryptophan metabolism: 10, 13
- Thiamine metabolism: 10, 14
- Starch and sucrose metabolism: 10, 7
- Pyruvate metabolism: 9, 26
- CoA synthesis: 9, 9
- Purine synthesis: 9, 12
- Fructose and mannose metabolism: 9, 3
- Lysine metabolism: 8, 13
- Pyrimidine synthesis: 8, 8
- Reactions with no subsystem: 8, 21
- Histidine metabolism: 8, 7
- Fatty acid oxidation: 7, 4
- Purine catabolism: 7, 6
- Galactose metabolism: 7, 7
- Folate metabolism: 7, 1
- Sulfur metabolism: 6, 8
- Pentose and glucuronate interconversions: 6, 3
- Alanine and aspartate metabolism: 6, 8
- Pyrimidine catabolism: 6, 3
- Squalene and cholesterol synthesis: 6, 1
- Unassigned: 6, 8
- Vitamin B6 metabolism: 5, 5
- Glutathione metabolism: 5, 4
- Urea cycle: 5, 4
- Biotin metabolism: 5, 4
- Ubiquinone and other terpenoid-quinone biosynthesis: 5, 5
- Vitamin B2 metabolism: 5, 4
- Inositol phosphate metabolism: 5, 4
- Heme synthesis: 5, 6
- Aminosugar metabolism: 4, 4
- Terpenoid backbone biosynthesis: 4, 1
- Glutamate metabolism: 4, 9
- Butanoate metabolism: 3, 13
- Nucleotide salvage pathway: 3, 3
- Cholesterol metabolism: 3, 0
- Plant polysaccharide degradation: 3, 2
- Methane metabolism: 2, 6
- Ascorbate and aldarate metabolism: 2, 5
- Nucleotide sugar metabolism: 2, 7
- tRNA Charging: 2, 2
- Tetrahydrobiopterin metabolism: 2, 2
- Lipopolysaccharide biosynthesis: 2, 3
- Others: 2, 2
- Oxidative phosphorylation: 2, 1
- ROS detoxification: 2, 3
- Beta-alanine metabolism: 1, 2
- Benzoate degradation: 1, 1
- Miscellaneous: 1, 0
- 2-Oxocarboxylic acid metabolism: 1, 1
- Biosynthesis of siderophore group nonribosomal peptides: 1, 1
- O-glycan degradation: 1, 1
- Nitrogen metabolism: 1, 2
- Aminophosphonate metabolism: 1, 1
- Vitamin A metabolism: 1, 7
- Lipoate metabolism: 1, 4
- Selenoamino acid metabolism: 1, 1
- Bile acid synthesis: 1, 7

Biomass reaction biomass249: 0.0030965 10-Formyltetrahydrofolate + 0.0030965 2-Demethylmenaquinone 8 + 0.0030965 5-Methyltetrahydrofolate + 0.0030965 acyl carrier protein + 0.0030965 Adenosylcobalamin + 0.42793 L-alanine + 0.0030965 S-Adenosyl-L-methionine + 0.2467 L-arginine + 0.20083 L-asparagine + 0.20083 L-aspartate + 40.1102 ATP + 0.0030965 calcium(2+) + 0.0030965 Chloride + 0.0030965 Coenzyme A + 0.0030965 Co2+ + 0.084104 CTP + 0.0030965 Cu2+ + 0.076146 L-cysteine + 0.020578 dATP + 0.011468 dCTP + 0.011468 dGTP + DNA replication + 0.010648 2,3-O-phytanyl-sn-glycero-1-phospho-myo-inositol + 0.020578 dTTP + 0.0030965 Flavin adenine dinucleotide oxidized + 0.0030965 Fe2+ + 0.0030965 Fe3+ + 0.21909 L-glutamine + 0.21909 L-glutamate + 0.50987 Glycine + 0.0030965 Reduced glutathione + 0.13541 GTP + 35.5403 Water + 0.079264 L-histidine + 0.2418 L-isoleucine + 0.0030965 potassium + 0.37539 L-leucine + 0.28544 L-lysine + 0.1278 L-methionine + 0.0030965 magnesium + 0.0030965 Mn2+ + 0.0030965 Menaquinone 8 + 0.0030965 Nicotinamide adenine dinucleotide + 0.0030965 Nicotinamide adenine dinucleotide phosphate + 0.15452 L-phenylalanine + 0.0030965 Protoheme + 0.18435 L-proline + Protein biosynthesis + 0.0030965 Putrescine + 0.0030965 Pyridoxal 5-phosphate + 0.0030965 Ubiquinone-8 + 0.0030965 Riboflavin + RNA transcription + 0.17946 L-serine + 0.0030965 Siroheme + 0.0030965 sulfate + 0.0030965 Spermidine + 0.0030965 5,6,7,8-Tetrahydrofolate + 0.0030965 Thiamine diphosphate + 0.21107 L-threonine + 0.047202 L-tryptophan + 0.12068 L-tyrosine + 0.090832 UTP + 0.35223 L-valine + 0.0030965 Zinc => 40 ADP + 0.0030965 apoprotein + Produced biomass + 0.0030965 Cobinamide + 0.0030965 5,6-Dimethylbenzimidazole + 40 proton + 39.9969 hydrogenphosphate + 0.48461 Diphosphate